Hydrogen sulfide biosynthesis in Paracoccus jeotgali

Class: Sulfur metabolism. Proteins placed by automatic annotation (unreviewed entries).

Sub-pathway: sulfite from sulfate
Step 1 of 3: sulfate adenylyltransferase (EC 2.7.7.4); adenylyl-sulfate kinase (EC 2.7.1.25). Genes: cysC (CYR75_04835, A0A2K9MGP7)
  sulfate + ATP + H(+) = adenosine 5'-phosphosulfate + diphosphate [RHEA:18133]
  adenosine 5'-phosphosulfate + ATP = 3'-phosphoadenylyl sulfate + ADP + H(+) [RHEA:24152]
